EMBL GEMs Mycobacterium mageritense DSM 44476 CIP 104973: genome-scale metabolic model of Mycobacterium mageritense DSM 44476 CIP 104973
Built automatically with CarveMe from the RefSeq genome (Machado et al. 2018, PMID 30192979).

The model has 1786 reactions, 1240 metabolites and 1250 genes. Metabolites by compartment: cytosol 916, extracellular space 163, periplasm 161.
The model file names no subsystems; reactions are grouped by the subsystem or pathway that their identifiers have in BiGG, VMH, KEGG or MetaCyc, so a group may be only a fragment of its pathway.

Subsystems (reactions, genes):
- Exchange and demand reactions: 162, 0
- Transport, Inner Membrane: 133, 96
- Cofactor and Prosthetic Group Biosynthesis: 124, 128
- Alternate Carbon Metabolism: 112, 145
- Cell Envelope Biosynthesis: 112, 60
- Transport: 108, 126
- Nucleotide Salvage Pathway: 94, 69
- Glycerophospholipid metabolism: 85, 23
- Transport, Outer Membrane Porin: 59, 3
- Membrane Lipid Metabolism: 50, 40
- Transport, extracellular: 43, 34
- Arginine and proline metabolism: 33, 49
- Inorganic Ion Transport and Metabolism: 32, 18
- Aromatic Compounds Degradation, Toluene Pathway: 25, 9
- Glycolysis / Gluconeogenesis: 23, 41
- Reactions with no subsystem: 23, 18
- Oxidative Phosphorylation: 22, 42
- Purine and Pyrimidine Biosynthesis: 21, 25
- Methionine Metabolism: 21, 15
- Tyrosine, Tryptophan, and Phenylalanine Metabolism: 21, 25
- Valine, leucine, and isoleucine metabolism: 19, 23
- Murein Recycling: 17, 12
- Citric Acid Cycle: 16, 28
- Histidine metabolism: 16, 21
- Pyruvate metabolism: 15, 23
- Threonine and Lysine Metabolism: 14, 22
- PHAs Metabolism: 14, 2
- Folate Metabolism: 13, 15
- Nitrogen metabolism: 12, 16
- Fatty Acid Metabolism: 12, 8
- Pentose phosphate pathway: 12, 21
- Aromatic Compound degradation: 11, 12
- Membrane Metabolism: 11, 2
- Aromatic Compounds Degradation, B Ketoadipate pathway: 10, 13
- Carbohydrates and related molecules: 10, 4
- Glycine and Serine Metabolism: 10, 14
- Transport, Outer Membrane: 9, 1
- Cysteine Metabolism: 9, 17
- Redox Metabolism: 9, 12
- Amino acids and related molecules: 8, 6
- Alanine and Aspartate Metabolism: 8, 13
- Phosphate and sulfur: 8, 2
- Anaplerotic Reactions: 8, 7
- Murein Biosynthesis: 8, 3
- Tyrosine metabolism: 7, 7
- Vitamins and Cofactor Biosynthesis: 7, 4
- Lysine metabolism: 6, 9
- Fatty acid activation: 6, 9
- Glutamate metabolism: 6, 17
- 4 hydroxyphenylacetate catabolism: 5, 7
- Lipids: 5, 5
- Methylglyoxal Metabolism: 5, 8
- Other Amino Acid Metabolism: 5, 8
- Putative Transporters: 5, 2
- Valine, leucine and isoleucine degradation: 5, 4
- Amino Acid Metabolism: 4, 6
- Sulfur metabolism: 4, 4
- Butanoate metabolism: 4, 5
- Pyrimidine metabolism: 4, 2
- Polyprenyl Metabolism: 4, 1
- Fructose and mannose metabolism: 4, 7
- TCA cycle: 4, 10
- Central Metabolism: 4, 9
- Glyoxylate Metabolism: 4, 5
- Aromatic Acid Breakdown: 3, 5
- Fatty Acid Degradation: 3, 9
- Propanoate metabolism: 3, 14
- Nucleotide Metabolism: 3, 3
- Glycerolipid metabolism: 3, 6
- Starch and sucrose metabolism: 3, 3
- Membrane bioenergetics: 3, 3
- Galactose metabolism: 3, 1
- Glyoxylate and dicarboxylate metabolism: 3, 5
- Glycine, serine, alanine, and threonine metabolism: 3, 3
- NAD Metabolism: 3, 2
- Glycolysis: 2, 2
- Purine synthesis: 2, 1
- Purine metabolism: 2, 2
- ATP-driven transport: 2, 4
- Glycine, serine and threonine metabolism: 2, 5
- Alternate Carbon and Nitrogen source, Amines and Polyamines Metabolism: 2, 4
- Riboflavin metabolism: 2, 3
- Photosynthesis: 2, 1
- Glutathione metabolism: 2, 2
- Channel-type facilitator: 2, 5
- Sugar Metabolism: 2, 2
- Energy Metabolism: 2, 2
- Biomass and maintenance functions: 2, 3
- Gluconeogenesis: 2, 5
- Phenylalanine metabolism: 2, 1
- Respiration: 2, 2
- Cofactor Metabolism: 2, 2
- Benzoate degradation: 1, 2
- Urea cycle and metabolism of amino groups: 1, 1
- Aminosugars metabolism: 1, 1
- Transport of unknown mechanism: 1, 0
- Thiamine metabolism: 1, 1
- IMP Biosynthesis: 1, 3
- Ubiquinone Biosynthesis: 1, 1
- Starch metabolism: 1, 1
- Cellulose Metabolism: 1, 0
- Other function: 1, 1
- Folate biosynthesis: 1, 0
- UTP/CTP de novo Synthesis: 1, 1
- Methane metabolism: 1, 2
- Respiratory chain: 1, 2
- One carbon pool by folate: 1, 2
- Glycogen Metabolism: 1, 1
- Citrate cycle (TCA cycle): 1, 1
- ICIT transport: 1, 1
- Inositol phosphate metabolism: 1, 1
- 1 2 Propanediol Catabolism: 1, 1
- Inositol Metabolism: 1, 2
- Nicotinate and nicotinamide metabolism: 1, 1
- Other: 1, 0
- Nitrite metabolism: 1, 1
- Photorespiration/Glyoxylate Degredation: 1, 1
- CoA Biosynthesis: 1, 1
- Calvin cycle/Pentose phosphate pathway: 1, 0
- Vitamin B6 metabolism: 1, 1
- Pyridoxine Metabolism: 1, 1
- Raffinose Metabolism: 1, 1
- Alternate Carbon source: 1, 1
- Carbon fixation: 1, 2
- Nucleotides: 1, 2
- Secondary transporters: 1, 0
- Oxidoreduction of electron transfer metabolites: 1, 1
- Cofactor and Prosthetic Group Metabolism: 1, 4
- Tryptophan metabolism: 1, 3
- Transport, ABC system: 1, 5
- Nucleotides and nucleic acids: 1, 4

Biomass reaction Biomass reaction: 0.000215957 10-Formyltetrahydrofolate + 0.497466 L-Alanine + 0.000215957 S-Adenosyl-L-methionine + 0.286451 L-Arginine + 0.233442 L-Asparagine + 0.233442 L-Aspartate + 52.4155 ATP + 0.00504062 Calcium + 0.00504062 Chloride + 0.000557809 Coenzyme A + 9.68419e-05 Co2+ + 0.129292 CTP + 0.000686609 Cu2+ + 0.0886878 L-Cysteine + 0.0253397 DATP + 0.0261638 DCTP + 0.0261638 DGTP + 0.0253397 DTTP + 0.000215957 Flavin adenine dinucleotide oxidized + 0.00650293 Fe2+ + 0.00756142 Fe3+ + 0.254849 L-Glutamine + 0.254849 L-Glutamate + 0.59329 Glycine + 0.208303 GTP + 47.0666 H2O + 0.0917461 L-Histidine + 0.281354 L-Isoleucine + 0.189029 Potassium + 0.436303 L-Leucine + 0.332324 L-Lysine + 0.148832 L-Methionine + 0.00840103 Magnesium + 0.000215957 5,10-Methylenetetrahydrofolate + 0.000669178 Mn2+ + 9.68419e-05 Menaquinol 8 + 0.00177318 Nicotinamide adenine dinucleotide + 0.000432883 Nicotinamide adenine dinucleotide phosphate + 0.179414 L-Phenylalanine + 0.214074 L-Proline + 0.000215957 Pyridoxal 5'-phosphate + 0.000215957 Riboflavin + 0.208977 L-Serine + 0.004201 Sulfate + 0.000215957 5,6,7,8-Tetrahydrofolate + 0.000215957 Thiamine diphosphate + 0.245675 L-Threonine + 0.0550478 L-Tryptophan + 0.133541 L-Tyrosine + 0.0968419 Undecaprenyl-diphospho-N-acetylmuramoyl-(N-acetylglucosamine)-L-ala-D-glu-meso-2,6-diaminopimeloyl-D-ala-D-ala + 0.139553 UTP + 0.409798 L-Valine + 0.000330231 Zinc => 52.2462 ADP + 52.2462 H+ + 52.242 Phosphate + 0.749462 Diphosphate